L-proline degradation into L-glutamate in Xenorhabdus khoisanae

Class: Amino-acid degradation. Proteins placed by automatic annotation (unreviewed entries).

Sub-pathway: L-glutamate from L-proline
Step 2 of 2: L-glutamate gamma-semialdehyde dehydrogenase (EC 1.2.1.88); proline dehydrogenase (EC 1.5.5.2). Genes: putA (AB204_14975, A0A0J5FPW4)
  L-glutamate 5-semialdehyde + NAD(+) + H2O = L-glutamate + NADH + 2 H(+) [RHEA:30235]
  L-proline + a quinone = (S)-1-pyrroline-5-carboxylate + a quinol + H(+) [RHEA:23784]
